N-acetylneuraminate metabolism in Caloenas nicobarica

Class: Amino-sugar metabolism. Proteins placed by automatic annotation (unreviewed entries).

Member: N-acylneuraminate cytidylyltransferase (EC 2.7.7.43). Genes: Cmas (CALNIC_R10076, A0A7K6T952)
  an N-acylneuraminate + CTP = a CMP-N-acyl-beta-neuraminate + diphosphate [RHEA:11344]
